# Tryptophan metabolism - Mycolicibacterium wolinskyi str. Jessa 2025
KEGG pathway mwj00380
Organism: Mycolicibacterium wolinskyi str. Jessa 2025
Projected from a reference pathway through KEGG orthologs, so not all of it need apply to this organism.
Only part of this genome's gene assignments is listed here.
Class: Metabolism > Amino acid metabolism

[Reactions]
- 3-Hydroxyanthranilate => Cinnavalininate. 2 3-Hydroxyanthranilate + 4 Oxygen <=> Cinnavalininate + 2 Superoxide + 2 Hydrogen peroxide + 2 H+ (R02670, EC 1.11.1.21). Catalysed by catalase-peroxidase: katG (ACOI2T_01585), katG (ACOI2T_17095).
- 2-Oxoadipate => Glutaryl-CoA. 2-Oxoadipate + CoA + NAD+ <=> Glutaryl-CoA + CO2 + NADH + H+ (R01933, EC 1.2.1.-). Catalysed by dihydrolipoyl dehydrogenase: lpdA (ACOI2T_31410).
- Crotonoyl-CoA => (S)-3-Hydroxybutanoyl-CoA. (S)-3-Hydroxybutanoyl-CoA <=> Crotonoyl-CoA + H2O (R03026, EC 4.2.1.17). Catalysed by 3-hydroxyacyl-CoA dehydrogenase / enoyl-CoA hydratase / 3-hydroxybutyryl-CoA epimerase: ACOI2T_05510.
- (S)-3-Hydroxybutanoyl-CoA => Acetoacetyl-CoA. (S)-3-Hydroxybutanoyl-CoA + NAD+ <=> Acetoacetyl-CoA + NADH + H+ (R01975, EC 1.1.1.35). Catalysed by 3-hydroxyacyl-CoA dehydrogenase / enoyl-CoA hydratase / 3-hydroxybutyryl-CoA epimerase: ACOI2T_05510.
